A KEGG organism pathway
Organism: Fervidobacterium ngatamarikiense (Prokaryotes > Bacteria > Thermotogota > Fervidobacterium)
Genes are placed on KEGG's reference pathway by orthology. The organism may not use every step.
Only part of this genome's gene assignments is listed here.

[Reactions]
  Acetyl-CoA => Acetoacetyl-CoA. 2 Acetyl-CoA <=> CoA + Acetoacetyl-CoA (R00238, EC 2.3.1.9). Catalysed by acetyl-CoA C-acetyltransferase: JM64_01175.
  Glyoxylate + L-Glutamate => 2-Oxoglutarate + Glycine. Glycine + 2-Oxoglutarate <=> Glyoxylate + L-Glutamate (R00372, EC 2.6.1.-). Catalysed by 2-aminoadipate transaminase: JM64_04855.
  Glyoxylate => Glycine. L-Alanine + Glyoxylate <=> Pyruvate + Glycine (R00369, EC 2.6.1.-). Catalysed by 2-aminoadipate transaminase: JM64_04855.
  Glycine => L-Serine. 5,10-Methylenetetrahydrofolate + Glycine + H2O <=> Tetrahydrofolate + L-Serine (R00945, EC 2.1.2.1). Catalysed by glycine hydroxymethyltransferase: glyA (JM64_04955).

Name of this pathway: Glyoxylate and dicarboxylate metabolism - Fervidobacterium ngatamarikiense
KEGG pathway fng00630
Class: Metabolism > Carbohydrate metabolism
